CMP-3-deoxy-D-manno-octulosonate biosynthesis in Mucilaginibacter celer

Class: Nucleotide-sugar biosynthesis. Proteins placed by automatic annotation (unreviewed entries).

Sub-pathway: CMP-3-deoxy-D-manno-octulosonate from 3-deoxy-D-manno-octulosonate and CTP
Step 1 of 1: 3-deoxy-manno-octulosonate cytidylyltransferase (EC 2.7.7.38). Genes: kdsB (HYN43_005215, A0A494VM67)
  3-deoxy-alpha-D-manno-oct-2-ulosonate + CTP = CMP-3-deoxy-beta-D-manno-octulosonate + diphosphate [RHEA:23448]
